MapMan bin: Nucleotide metabolism > purines > phosphotransfers > adenylate kinase
Species: Olea europaea
Database: MapMan bin assignment (PLAZA 5.0)
Identifier: 6.1.4.1
Parent bin: Nucleotide metabolism > purines > phosphotransfers

Genes assigned to this bin (14):
- Oeu023477.1
- Oeu001896.1
- Oeu017248.1
- Oeu057249.1
- Oeu000541.2
- Oeu040777.3
- Oeu045462.1
- Oeu035214.1
- Oeu064083.1
- Oeu019044.1
- Oeu035156.1
- Oeu013950.1
- Oeu013647.1
- Oeu029108.1
